Pyruvate metabolism in Lactobacillus rodentium DSM 24759
Subsystem of AGORA2 Lactobacillus rodentium DSM 24759, a genome-scale metabolic model of Lactobacillus rodentium DSM 24759, version 2.01. It holds 12 reactions and 12 genes.
Reactions are grouped by the subsystem they have in other AGORA2 strains.

1. acetaldehyde dehydrogenase (acetylating), EC 1.2.1.10
   Acetaldehyde + CoA + NAD+ <=> Acetyl-CoA + H+ + NADH  (cytoplasm)
   Genes: Lactobacillus_rodentium_DSM_24759__.RAST.CDS.1450

2. Acetyl-CoA:carbon-dioxide ligase (ADP-forming), EC 6.4.1.2
   Acetyl-CoA + Carboxybiotin-carboxyl-carrier protein => Holocarboxylase (biotin covalent bound to Lys residue of apoC) + Malonyl-CoA  (cytoplasm)
   Genes: Lactobacillus_rodentium_DSM_24759__.RAST.CDS.1401 and Lactobacillus_rodentium_DSM_24759__.RAST.CDS.1402

3. phosphotransacetylase, EC 2.3.1.8
   Acetyl-CoA + phosphate <=> Acetyl phosphate + CoA  (cytoplasm)
   Genes: Lactobacillus_rodentium_DSM_24759__.RAST.CDS.487

4. acetate kinase, EC 2.7.2.1
   Acetate + ATP <=> Acetyl phosphate + ADP  (cytoplasm)
   Genes: Lactobacillus_rodentium_DSM_24759__.RAST.CDS.509

5. alcohol dehydrogenase (glycerol), EC 1.1.1.1
   D-Glyceraldehyde + H+ + NADH <=> Glycerol + NAD+  (cytoplasm)
   Genes: Lactobacillus_rodentium_DSM_24759__.RAST.CDS.1450 or Lactobacillus_rodentium_DSM_24759__.RAST.CDS.858 or Lactobacillus_rodentium_DSM_24759__.RAST.CDS.275

6. D-Lactate dehydrogenase irreversible, EC 1.1.2.4, 1.1.2.5
   2 Ferricytochrome c + D-lactate => 2 Ferrocytochrome C + 2 H+ + Pyruvate  (cytoplasm)
   Genes: Lactobacillus_rodentium_DSM_24759__.RAST.CDS.1109

7. D-Lactate Dehydrogenase, EC 1.1.1.28
   D-lactate + NAD+ <=> H+ + NADH + Pyruvate  (cytoplasm)
   Genes: Lactobacillus_rodentium_DSM_24759__.RAST.CDS.1109

8. pyruvate oxidase, EC 1.2.3.3
   H+ + O2 + phosphate + Pyruvate => Acetyl phosphate + CO2 + Hydrogen peroxide  (cytoplasm)
   Genes: Lactobacillus_rodentium_DSM_24759__.RAST.CDS.824

9. D-lactate dehydrogenase, EC 1.1.2.4
   D-lactate + Ubiquinone-8 => Pyruvate + Ubiquinol-8  (cytoplasm)
   Genes: Lactobacillus_rodentium_DSM_24759__.RAST.CDS.1109

10. L-Lactate dehydrogenase, irreversible
   2 Ferricytochrome c + L-lactate => 2 Ferrocytochrome C + 2 H+ + Pyruvate  (cytoplasm)
   Genes: Lactobacillus_rodentium_DSM_24759__.RAST.CDS.802 or Lactobacillus_rodentium_DSM_24759__.RAST.CDS.96 or Lactobacillus_rodentium_DSM_24759__.RAST.CDS.753

11. L-Lactate dehydrogenase (ubiquinone), EC 1.1.2.3
   L-lactate + Ubiquinone-8 => Pyruvate + Ubiquinol-8  (cytoplasm)
   Genes: Lactobacillus_rodentium_DSM_24759__.RAST.CDS.96 or Lactobacillus_rodentium_DSM_24759__.RAST.CDS.802 or Lactobacillus_rodentium_DSM_24759__.RAST.CDS.753

12. L-Lactate dehydrogenase (menaquinone), EC 1.1.2.3
   L-lactate + Menaquinone 8 => Menaquinol 8 + Pyruvate  (cytoplasm)
   Genes: Lactobacillus_rodentium_DSM_24759__.RAST.CDS.753 or Lactobacillus_rodentium_DSM_24759__.RAST.CDS.802 or Lactobacillus_rodentium_DSM_24759__.RAST.CDS.96

Genes: Lactobacillus_rodentium_DSM_24759__.RAST.CDS.1450, Lactobacillus_rodentium_DSM_24759__.RAST.CDS.1401, Lactobacillus_rodentium_DSM_24759__.RAST.CDS.1402, Lactobacillus_rodentium_DSM_24759__.RAST.CDS.509, Lactobacillus_rodentium_DSM_24759__.RAST.CDS.858, Lactobacillus_rodentium_DSM_24759__.RAST.CDS.275, Lactobacillus_rodentium_DSM_24759__.RAST.CDS.1109, Lactobacillus_rodentium_DSM_24759__.RAST.CDS.802, Lactobacillus_rodentium_DSM_24759__.RAST.CDS.96, Lactobacillus_rodentium_DSM_24759__.RAST.CDS.753, Lactobacillus_rodentium_DSM_24759__.RAST.CDS.487, Lactobacillus_rodentium_DSM_24759__.RAST.CDS.824